# Amino acid metabolism > biosynthesis > shikimate family > shikimate pathway > 3-deoxy-D-arabino-heptulosonate 7-phosphate (DAHP) synthase

Organism: Elaeis guineensis
Source: MapMan bin assignment (PLAZA 5.0)

Genes assigned to this bin (4):
p5.00_sc00049_p0114, p5.00_sc00031_p0059, p5.00_sc00606_p0008, p5.00_sc00128_p0016

Identifier: 4.1.5.1.1
Parent bin: Amino acid metabolism > biosynthesis > shikimate family > shikimate pathway
